L-tryptophan biosynthesis in Miniimonas arenae

Class: Amino-acid biosynthesis. Proteins placed by automatic annotation (unreviewed entries).

Sub-pathway: L-tryptophan from chorismate
Step 1 of 5: anthranilate synthase (EC 4.1.3.27). Genes: trpE (FH969_01425, A0A5C5BHF8)
  chorismate + L-glutamine = anthranilate + pyruvate + L-glutamate + H(+) [RHEA:21732]
Step 2 of 5: anthranilate phosphoribosyltransferase (EC 2.4.2.18). Genes: trpD (FH969_09405, A0A5C5BC78)
  N-(5-phospho-beta-D-ribosyl)anthranilate + diphosphate = 5-phospho-alpha-D-ribose 1-diphosphate + anthranilate [RHEA:11768]
Step 4 of 5: indole-3-glycerol-phosphate synthase (EC 4.1.1.48). Genes: trpC (FH969_01400, A0A5C5BFB7)
  1-(2-carboxyphenylamino)-1-deoxy-D-ribulose 5-phosphate + H(+) = (1S,2R)-1-C-(indol-3-yl)glycerol 3-phosphate + CO2 + H2O [RHEA:23476]
Step 5 of 5: tryptophan synthase (EC 4.2.1.20). Genes: trpB (FH969_03075, A0A5C5BFF1), trpB (FH969_01395, A0A5C5BFF8), trpA (FH969_01390, A0A5C5BG22)
  (1S,2R)-1-C-(indol-3-yl)glycerol 3-phosphate + L-serine = D-glyceraldehyde 3-phosphate + L-tryptophan + H2O [RHEA:10532]
